Fructose and mannose metabolism - Streptomyces broussonetiae
KEGG pathway sbro00051
Organism: Streptomyces broussonetiae (Prokaryotes > Bacteria > Actinomycetota > Streptomyces)
Derived from the reference map by orthology, which does not show that the pathway is active here.
Only part of this genome's gene assignments is listed here.
Class: Metabolism > Carbohydrate metabolism

[GDP-Man biosynthesis, Fru-6P => GDP-Man (module M01000, complete in this genome)]
(1) D-Fructose 6-phosphate <=> D-Mannose 6-phosphate. D-Mannose 6-phosphate <=> D-Fructose 6-phosphate (R00772, EC 5.3.1.8). Catalysed by mannose-6-phosphate isomerase: manA (GQF42_18780).
(2) D-Mannose 6-phosphate <=> D-Mannose 1-phosphate (R01818, EC 5.4.2.8). Catalysed by phosphomannomutase: GQF42_27125; mannose-1-phosphate guanylyltransferase / phosphomannomutase: GQF42_09465.
(3) D-Mannose 1-phosphate => GDP-mannose. GTP + D-Mannose 1-phosphate <=> Diphosphate + GDP-mannose (R00885, EC 2.7.7.13). Catalysed by mannose-1-phosphate guanylyltransferase / phosphomannomutase: GQF42_09465.

[Further reactions]
* D-Fructose => D-Fructose 6-phosphate. ATP + D-Fructose <=> ADP + D-Fructose 6-phosphate (R00760, EC 2.7.1.4). Catalysed by fructokinase: GQF42_12625.
* D-Fructose 6-phosphate => D-Fructose 1,6-bisphosphate. ATP + D-Fructose 6-phosphate <=> ADP + D-Fructose 1,6-bisphosphate (R00756, EC 2.7.1.11). Catalysed by ATP-dependent phosphofructokinase / diphosphate-dependent phosphofructokinase: GQF42_08520, GQF42_13580, GQF42_29660.
* D-Fructose 1,6-bisphosphate => D-Fructose 6-phosphate. D-Fructose 1,6-bisphosphate + H2O <=> D-Fructose 6-phosphate + Orthophosphate (R00762, EC 3.1.3.11). Catalysed by fructose-1,6-bisphosphatase II: glpX (GQF42_27710).
* D-Fructose 6-phosphate <=> D-Fructose 1,6-bisphosphate. Diphosphate + D-Fructose 6-phosphate <=> Orthophosphate + D-Fructose 1,6-bisphosphate (R00764, EC 2.7.1.90). Catalysed by ATP-dependent phosphofructokinase / diphosphate-dependent phosphofructokinase: GQF42_08520, GQF42_13580, GQF42_29660.
* D-Fructose 1,6-bisphosphate <=> D-Glyceraldehyde 3-phosphate. D-Fructose 1,6-bisphosphate <=> Glycerone phosphate + D-Glyceraldehyde 3-phosphate (R01068, EC 4.1.2.13). Catalysed by fructose-bisphosphate aldolase, class II: GQF42_06935.
* D-Fructose 1-phosphate <=> Glycerone phosphate + D-Glyceraldehyde (R02568, EC 4.1.2.13). Catalysed by fructose-bisphosphate aldolase, class II: GQF42_06935.
* D-Fructose 1-phosphate => D-Fructose 1,6-bisphosphate. ATP + D-Fructose 1-phosphate <=> ADP + D-Fructose 1,6-bisphosphate (R13203, EC 2.7.1.56). Catalysed by 1-phosphofructokinase: pfkB (GQF42_19785).
* L-Rhamnose <=> L-Rhamnulose (R02437, EC 5.3.1.14). Catalysed by L-rhamnose isomerase / sugar isomerase: rhaI (GQF42_39050).
* alpha-D-Glucose <=> D-Fructose (R00878, EC 5.3.1.5). Catalysed by xylose isomerase: xylA (GQF42_07890).
* L-Fuculose 1-phosphate => (S)-Lactaldehyde + Glycerone phosphate. L-Fuculose 1-phosphate <=> Glycerone phosphate + (S)-Lactaldehyde (R02262, EC 4.1.2.17). Catalysed by L-fuculose-phosphate aldolase: GQF42_12045.
* L-Fucono-1,5-lactone => L-Fuconate. L-Fucono-1,5-lactone + H2O <=> L-Fuconate (R10689, EC 3.1.1.120). Catalysed by L-fucono-1,5-lactonase: GQF42_38670.
* D-Mannitol 1-phosphate <=> Mannitol. D-Mannitol 1-phosphate + H2O <=> Mannitol + Orthophosphate (R02167, EC 3.1.3.22). Catalysed by mannitol-1-/sugar-/sorbitol-6-phosphatase: GQF42_14740.

[Modules complete in this genome]
* GDP-Man biosynthesis, Fru-6P => GDP-Man (M01000)
